Complex: Predicted complex IP6K3-NECAB1-NECAB2-NECAB3
Organism: Homo sapiens
Complex Portal accession: CPX-25632

Components:
- NECAB2 (N-terminal EF-hand calcium-binding protein 2, UniProt Q7Z6G3)
- NECAB1 (N-terminal EF-hand calcium-binding protein 1, UniProt Q8N987)
- NECAB3 (N-terminal EF-hand calcium-binding protein 3, UniProt Q96P71)
- IP6K3 (Inositol hexakisphosphate kinase 3, UniProt Q96PC2)

hu.MAP: huMAP3_14835.1
Evidence: machine learning method evidence used in automatic assertion (ECO:0008004)